Vesicle trafficking > post-Golgi trafficking > target membrane fusion > regulation
Erigeron canadensis, MapMan bin assignment (PLAZA 5.0)

Identifier: 22.3.5.2
Parent bin: Vesicle trafficking > post-Golgi trafficking > target membrane fusion
Child terms with annotated genes: Vesicle trafficking > post-Golgi trafficking > target membrane fusion > regulation > regulatory protein (VPS45) (1); Vesicle trafficking > post-Golgi trafficking > target membrane fusion > regulation > tethering factor (TNO1) (2); Vesicle trafficking > post-Golgi trafficking > target membrane fusion > regulation > regulatory protein (TMS) (3); Vesicle trafficking > post-Golgi trafficking > target membrane fusion > regulation > regulatory ATPase (NSF/SEC18) (1); Vesicle trafficking > post-Golgi trafficking > target membrane fusion > regulation > regulatory protein (alpha-SNAP/SEC17) (4)

Vesicle trafficking > post-Golgi trafficking > target membrane fusion > regulation > regulatory protein (VPS45) (1):
ECA232G5048

Vesicle trafficking > post-Golgi trafficking > target membrane fusion > regulation > tethering factor (TNO1) (2):
- ECA233G2191
- ECA246G5228

Vesicle trafficking > post-Golgi trafficking > target membrane fusion > regulation > regulatory protein (TMS) (3):
- ECA247G0278
- ECA233G4237
- ECA238G2681

Vesicle trafficking > post-Golgi trafficking > target membrane fusion > regulation > regulatory ATPase (NSF/SEC18) (1):
- ECA236G0664

Vesicle trafficking > post-Golgi trafficking > target membrane fusion > regulation > regulatory protein (alpha-SNAP/SEC17) (4):
- ECA247G3103
- ECA232G0577
- ECA236G4221
- ECA247G1519
